Oxidative Phosphorylation in Flexithrix dorotheae DSM 6795
Subsystem of EMBL GEMs Flexithrix dorotheae DSM 6795, a genome-scale metabolic model of Flexithrix dorotheae DSM 6795. It holds 17 reactions and 23 genes.
The model file names no subsystems; reactions are grouped by the subsystem or pathway that their identifiers have in BiGG, VMH, KEGG or MetaCyc, so a group may be only a fragment of its pathway.

reaction | equation | compartment | EC | gene rule | PMID
GLCDe: Glucose dehydrogenase (ubiquinone-8 as acceptor) | Ubiquinone-8 [cytosol] + D-Glucose [extracellular space] + H2O [extracellular space] → Ubiquinol-8 [cytosol] + D-Gluconate [extracellular space] + H+ [extracellular space] | several | - | WP_020530806.1 | -
GLCDpp: Glucose dehydrogenase (ubiquinone-8 as acceptor) (periplasm) | Ubiquinone-8 [cytosol] + D-Glucose [periplasm] + H2O [periplasm] → Ubiquinol-8 [cytosol] + D-Gluconate [periplasm] + H+ [periplasm] | several | - | WP_020528648.1 or WP_020530806.1 | -
L_LACD2: L-Lactate dehydrogenase (ubiquinone) | L-Lactate + Ubiquinone-8 → Pyruvate + Ubiquinol-8 | cytosol | 1.1.2.3 | WP_020531168.1 or (WP_020527266.1 and WP_020527267.1 and WP_026210547.1) | -
L_LACD3: L-Lactate dehydrogenase (menaquinone) | L-Lactate + Menaquinone 8 → Menaquinol 8 + Pyruvate | cytosol | 1.1.2.3 | WP_020531168.1 or (WP_020527266.1 and WP_020527267.1 and WP_026210547.1) | -
NADH10: NADH dehydrogenase (menaquinone-8 & 0 protons) | H+ + Menaquinone 8 + Nicotinamide adenine dinucleotide - reduced → Menaquinol 8 + Nicotinamide adenine dinucleotide | cytosol | - | WP_020533755.1 | -
NADH5: NADH dehydrogenase (ubiquinone-8 ) | H+ + Nicotinamide adenine dinucleotide - reduced + Ubiquinone-8 → Nicotinamide adenine dinucleotide + Ubiquinol-8 | cytosol | - | WP_020528476.1 or WP_020533755.1 | -
NADPHQR2: NADPH Quinone Reductase (Ubiquinone-8) | H+ + Nicotinamide adenine dinucleotide phosphate - reduced + Ubiquinone-8 → Nicotinamide adenine dinucleotide phosphate + Ubiquinol-8 | cytosol | - | WP_020528858.1 or WP_020529954.1 or WP_020531883.1 | -
NADPHQR3: NADPH Quinone Reductase (Menaquinone-8) | H+ + Menaquinone 8 + Nicotinamide adenine dinucleotide phosphate - reduced → Menaquinol 8 + Nicotinamide adenine dinucleotide phosphate | cytosol | - | WP_020528858.1 or WP_020529954.1 | -
NADTRHD: NAD transhydrogenase | Nicotinamide adenine dinucleotide + Nicotinamide adenine dinucleotide phosphate - reduced → Nicotinamide adenine dinucleotide - reduced + Nicotinamide adenine dinucleotide phosphate | cytosol | 1.6.1.3 | (WP_020533765.1 and WP_026210876.1) or (WP_020533765.1 and WP_020533766.1 and WP_026210876.1) | -
NTRIR2x: Nitrite Reductase (NADH) | 5 H+ + 3 Nicotinamide adenine dinucleotide - reduced + Nitrite → 2 H2O + 3 Nicotinamide adenine dinucleotide + Ammonium | cytosol | 1.7.1.4 | WP_020533930.1 and WP_020533931.1 | -
QRr | H+ + Nicotinamide adenine dinucleotide phosphate - reduced + Ubiquinone → Nicotinamide adenine dinucleotide phosphate + Ubiquinol | cytosol | - | WP_020531538.1 | -
THD2: NAD(P) transhydrogenase | Nicotinamide adenine dinucleotide - reduced [cytosol] + Nicotinamide adenine dinucleotide phosphate [cytosol] + 2 H+ [extracellular space] → 2 H+ [cytosol] + Nicotinamide adenine dinucleotide [cytosol] + Nicotinamide adenine dinucleotide phosphate - reduced [cytosol] | several | 1.6.1.1 | WP_020533765.1 and WP_026210876.1 | -
THD2pp: NAD(P) transhydrogenase (periplasm) | Nicotinamide adenine dinucleotide - reduced [cytosol] + Nicotinamide adenine dinucleotide phosphate [cytosol] + 2 H+ [periplasm] → 2 H+ [cytosol] + Nicotinamide adenine dinucleotide [cytosol] + Nicotinamide adenine dinucleotide phosphate - reduced [cytosol] | several | 1.6.1.1 | WP_020533765.1 and WP_026210876.1 | -
TRDR: Thioredoxin reductase (NADPH) | H+ + Nicotinamide adenine dinucleotide phosphate - reduced + Oxidized thioredoxin → Nicotinamide adenine dinucleotide phosphate + Reduced thioredoxin | cytosol | 1.8.1.9 | WP_020526373.1 or WP_020527237.1 or WP_020527905.1 or WP_020528076.1 or WP_020529034.1 or (WP_020526373.1 and WP_020532164.1) | -
NADH9: NADH dehydrogenase (demethylmenaquinone-8 & 0 protons) | 2-Demethylmenaquinone 8 + H+ + Nicotinamide adenine dinucleotide - reduced → 2-Demethylmenaquinol 8 + Nicotinamide adenine dinucleotide | cytosol | - | WP_020533755.1 | -
TETDHpp2: Tetrathionate Dehydrogenase Demethylmenaquinol 8 periplasm | 2-Demethylmenaquinol 8 [cytosol] + Tetrathionate [periplasm] → 2-Demethylmenaquinone 8 [cytosol] + 2 H+ [periplasm] + 2 Thiosulfate [periplasm] | several | - | - | -
NADPHQR4: NADPH Quinone Reductase (2-Demethylmenaquinone-8) | 2-Demethylmenaquinone 8 + H+ + Nicotinamide adenine dinucleotide phosphate - reduced → 2-Demethylmenaquinol 8 + Nicotinamide adenine dinucleotide phosphate | cytosol | - | WP_020528858.1 or WP_020529954.1 | -

Genes: WP_020530806.1, WP_020528648.1, WP_020531168.1, WP_020527266.1, WP_020527267.1, WP_026210547.1, WP_020533755.1, WP_020528476.1, WP_020528858.1, WP_020529954.1, WP_020531883.1, WP_020533765.1, WP_026210876.1, WP_020533766.1, WP_020533930.1, WP_020533931.1, WP_020531538.1, WP_020526373.1, WP_020527237.1, WP_020527905.1, WP_020528076.1, WP_020529034.1, WP_020532164.1